Polypeptide chain elongation in Thermobaculum terrenum ATCC BAA-798

Class: Protein biosynthesis. Proteins placed by automatic annotation (unreviewed entries).

Other members. Genes: efp (Tter_1660, D1CCQ1)
